Dimethylallyl diphosphate biosynthesis in Parasitella parasitica

Class: Isoprenoid biosynthesis. Proteins placed by automatic annotation (unreviewed entries).

Sub-pathway: dimethylallyl diphosphate from isopentenyl diphosphate
Step 1 of 1: isopentenyl-diphosphate Delta-isomerase (EC 5.3.3.2). Genes: PARPA_09292.1 scaffold 36060 (A0A0B7NCC8)
  isopentenyl diphosphate = dimethylallyl diphosphate [RHEA:23284]
